Regulon: Bostr.25542s0240 targets
Species: Boechera stricta
Database: PlantRegMap
Method: promoter motif matches that lie in conserved elements or pass the FunTFBS conservation filter

Targets with a functional binding site (FunTFBS) (2):
Bostr.10064s0035, Bostr.3359s0185

Targets with a motif in a conserved element (44):
Bostr.0124s0086 Bostr.0556s0393 Bostr.0568s0145 Bostr.0597s0062 Bostr.10040s0124 Bostr.10273s0099 Bostr.10273s0311 Bostr.1040s0085 Bostr.13158s0106 Bostr.13208s0013 Bostr.13671s0171 Bostr.1460s0023 Bostr.1460s0044 Bostr.15697s0059 Bostr.15697s0224 Bostr.15774s0306 Bostr.19424s0425 Bostr.19424s0941 Bostr.20055s0102 Bostr.2021s0080 Bostr.20903s0194 Bostr.22157s0021 Bostr.22252s0349 Bostr.23794s0644 Bostr.24513s0137
Bostr.25463s0399 Bostr.25542s0116 Bostr.25542s0214 Bostr.2570s0090 Bostr.2570s0265 Bostr.25993s0002 Bostr.26675s0081 Bostr.26833s0267 Bostr.26959s0107 Bostr.30275s0082 Bostr.3288s0136 Bostr.5325s0138 Bostr.6251s0160 Bostr.7128s0075 Bostr.7128s0620 Bostr.7867s0453 Bostr.7867s0896 Bostr.7867s1299 Bostr.8111s0004
